L-methionine biosynthesis via salvage pathway in Asbolus verrucosus

Class: Amino-acid biosynthesis. Proteins placed by automatic annotation (unreviewed entries).

Sub-pathway: S-methyl-5-thio-alpha-D-ribose 1-phosphate from S-methyl-5'-thioadenosine (phosphorylase route)
Step 1 of 1: S-methyl-5'-thioadenosine phosphorylase (EC 2.4.2.28). Genes: BDFB_000379 (A0A482VU13)
  S-methyl-5'-thioadenosine + phosphate = 5-(methylsulfanyl)-alpha-D-ribose 1-phosphate + adenine [RHEA:11852]

Sub-pathway: L-methionine from S-methyl-5-thio-alpha-D-ribose 1-phosphate
Step 1 of 6: S-methyl-5-thioribose-1-phosphate isomerase (EC 5.3.1.23). Genes: BDFB_002847 (A0A482VCL2)
  5-(methylsulfanyl)-alpha-D-ribose 1-phosphate = 5-(methylsulfanyl)-D-ribulose 1-phosphate [RHEA:19989]
Step 5 of 6: acireductone dioxygenase (Ni(2+)-requiring) (EC 1.13.11.53); acireductone dioxygenase (Fe(2+)-requiring) (EC 1.13.11.54). Genes: BDFB_003501 (A0A482VEJ6)
  1,2-dihydroxy-5-(methylsulfanyl)pent-1-en-3-one + O2 = 3-(methylsulfanyl)propanoate + CO + formate + 2 H(+) [RHEA:14161]
  1,2-dihydroxy-5-(methylsulfanyl)pent-1-en-3-one + O2 = 4-methylsulfanyl-2-oxobutanoate + formate + 2 H(+) [RHEA:24504]
